Glycogen biosynthesis in Didymella exigua CBS 183.55

Class: Glycan biosynthesis. Proteins placed by automatic annotation (unreviewed entries).

Member: glycogen(starch) synthase (EC 2.4.1.11). Genes: M421DRAFT_420933 (A0A6A5RL56)
  [(1->4)-alpha-D-glucosyl](n) + UDP-alpha-D-glucose = [(1->4)-alpha-D-glucosyl](n+1) + UDP + H(+) [RHEA:18549]
Other members. Genes: M421DRAFT_422533 (A0A6A5RH19), M421DRAFT_96900 (A0A6A5RZH8)
